Organism: Pedobacter cryotolerans. Proteins placed by automatic annotation (unreviewed entries).

Member: D-alanine--D-alanine ligase (EC 6.3.2.4). Genes: ddl (FA045_04555, A0A4U1C9V4)
  2 D-alanine + ATP = D-alanyl-D-alanine + ADP + phosphate + H(+) [RHEA:11224]
Member: UDP-N-acetylmuramate dehydrogenase (EC 1.3.1.98). Genes: murB (FA045_11790, A0A4U1C391)
  UDP-N-acetyl-alpha-D-muramate + NADP(+) = UDP-N-acetyl-3-O-(1-carboxyvinyl)-alpha-D-glucosamine + NADPH + H(+) [RHEA:12248]
Member: glutamate racemase (EC 5.1.1.3). Genes: murI (FA045_16425, A0A4U1BXB8)
  L-glutamate = D-glutamate [RHEA:12813]
Member: UDP-N-acetylmuramoyl-L-alanine--D-glutamate ligase (EC 6.3.2.9). Genes: murD (FA045_14870, A0A4U1C2N5)
  UDP-N-acetyl-alpha-D-muramoyl-L-alanine + D-glutamate + ATP = UDP-N-acetyl-alpha-D-muramoyl-L-alanyl-D-glutamate + ADP + phosphate + H(+) [RHEA:16429]
Member: UDP-N-acetylglucosamine 1-carboxyvinyltransferase (EC 2.5.1.7). Genes: murA (FA045_10940, A0A4U1C2G9)
  phosphoenolpyruvate + UDP-N-acetyl-alpha-D-glucosamine = UDP-N-acetyl-3-O-(1-carboxyvinyl)-alpha-D-glucosamine + phosphate [RHEA:18681]
Member: UDP-N-acetylmuramate--L-alanine ligase (EC 6.3.2.8). Genes: murC (FA045_14885, A0A4U1BZL2)
  UDP-N-acetyl-alpha-D-muramate + L-alanine + ATP = UDP-N-acetyl-alpha-D-muramoyl-L-alanine + ADP + phosphate + H(+) [RHEA:23372]
Member: UDP-N-acetylmuramoyl-L-alanyl-D-glutamate--2,6-diaminopimelate ligase (EC 6.3.2.13). Genes: murE (FA045_14860, A0A4U1C075)
  UDP-N-acetyl-alpha-D-muramoyl-L-alanyl-D-glutamate + meso-2,6-diaminopimelate + ATP = UDP-N-acetyl-alpha-D-muramoyl-L-alanyl-gamma-D-glutamyl-meso-2,6-diaminopimelate + ADP + phosphate + H(+) [RHEA:23676]
Member: peptidoglycan glycosyltransferase (EC 2.4.99.28). Genes: mtgA (FA045_17960, A0A4U1BY62)
  [GlcNAc-(1->4)-Mur2Ac(oyl-L-Ala-gamma-D-Glu-L-Lys-D-Ala-D-Ala)](n)-di-trans,octa-cis-undecaprenyl diphosphate + beta-D-GlcNAc-(1->4)-Mur2Ac(oyl-L-Ala-gamma-D-Glu-L-Lys-D-Ala-D-Ala)-di-trans,octa-cis-undecaprenyl diphosphate = [GlcNAc-(1->4)-Mur2Ac(oyl-L-Ala-gamma-D-Glu-L-Lys-D-Ala-D-Ala)](n+1)-di-trans,octa-cis-undecaprenyl diphosphate + di-trans,octa-cis-undecaprenyl diphosphate + H(+) [RHEA:23708]
Member: UDP-N-acetylmuramoyl-tripeptide--D-alanyl-D-alanine ligase (EC 6.3.2.10). Genes: murF (FA045_00980, A0A4U1CB16)
  D-alanyl-D-alanine + UDP-N-acetyl-alpha-D-muramoyl-L-alanyl-gamma-D-glutamyl-meso-2,6-diaminopimelate + ATP = UDP-N-acetyl-alpha-D-muramoyl-L-alanyl-gamma-D-glutamyl-meso-2,6-diaminopimeloyl-D-alanyl-D-alanine + ADP + phosphate + H(+) [RHEA:28374]
Member: phospho-N-acetylmuramoyl-pentapeptide-transferase (EC 2.7.8.13). Genes: mraY (FA045_14865, A0A4U1BYL4)
  UDP-N-acetyl-alpha-D-muramoyl-L-alanyl-gamma-D-glutamyl-meso-2,6-diaminopimeloyl-D-alanyl-D-alanine + di-trans,octa-cis-undecaprenyl phosphate = di-trans,octa-cis-undecaprenyl diphospho-N-acetyl-alpha-D-muramoyl-L-alanyl-D-glutamyl-meso-2,6-diaminopimeloyl-D-alanyl-D-alanine + UMP [RHEA:28386]
Member: undecaprenyldiphospho-muramoylpentapeptide beta-N-acetylglucosaminyltransferase (EC 2.4.1.227). Genes: murG (FA045_14880, A0A4U1C4R8)
  di-trans,octa-cis-undecaprenyl diphospho-N-acetyl-alpha-D-muramoyl-L-alanyl-D-glutamyl-meso-2,6-diaminopimeloyl-D-alanyl-D-alanine + UDP-N-acetyl-alpha-D-glucosamine = di-trans,octa-cis-undecaprenyl diphospho-[N-acetyl-alpha-D-glucosaminyl-(1->4)]-N-acetyl-alpha-D-muramoyl-L-alanyl-D-glutamyl-meso-2,6-diaminopimeloyl-D-alanyl-D-alanine + UDP + H(+) [RHEA:31227]
Other members. Genes: FA045_18220 (A0A4U1BVU5), FA045_12560 (A0A4U1C2G2), FA045_12570 (A0A4U1C2P6), FA045_07535 (A0A4V5NY46)

Pathway: peptidoglycan biosynthesis (cell wall biogenesis) in Pedobacter cryotolerans.
